Organism: Thermoplasma volcanium GSS1. Proteins placed by automatic annotation (unreviewed entries).

Other members. Genes: TVG0375766 (Q97BR6)

Pathway: L-methionine biosynthesis via de novo pathway (amino-acid biosynthesis) in Thermoplasma volcanium GSS1.
